Pathway: Carbon fixation pathways in prokaryotes - Bdellovibrio sp. qaytius
KEGG pathway bdq00720
Organism: Bdellovibrio sp. qaytius (Prokaryotes > Bacteria > Bdellovibrionota > Bdellovibrio)
Genes are placed on KEGG's reference pathway by orthology. The organism may not use every step.
Class: Metabolism > Energy metabolism

## Reductive citrate cycle (Arnon-Buchanan cycle) (module M00173, partly present)
1. Acetyl-CoA => Pyruvate. Reaction R01196 or R10866. No gene is listed for this step.
2. Pyruvate => Phosphoenolpyruvate. ATP + Pyruvate + Orthophosphate <=> AMP + Phosphoenolpyruvate + Diphosphate (R00206, EC 2.7.9.1). Catalysed by pyruvate, orthophosphate dikinase: CIK05_04905.
3. Phosphoenolpyruvate => Oxaloacetate. Orthophosphate + Oxaloacetate <=> H2O + Phosphoenolpyruvate + CO2 (R00345, EC 4.1.1.31). Catalysed by phosphoenolpyruvate carboxylase: CIK05_07330.
4. Oxaloacetate => (S)-Malate. (S)-Malate + NAD+ <=> Oxaloacetate + NADH + H+ (R00342, EC 1.1.1.37). Catalysed by malate dehydrogenase: mdh (CIK05_15560).
5. (S)-Malate <=> Fumarate. (S)-Malate <=> Fumarate + H2O (R01082, EC 4.2.1.2). Catalysed by fumarate hydratase, class II: fumC (CIK05_06460).
6. Fumarate <=> Succinate. Quinone + Succinate <=> Hydroquinone + Fumarate (R02164, EC 1.3.5.1). Catalysed by succinate dehydrogenase flavoprotein subunit: sdhA (CIK05_00100); succinate dehydrogenase iron-sulfur subunit: CIK05_00105; succinate dehydrogenase cytochrome b subunit: CIK05_00095.
7. Succinate => Succinyl-CoA. ATP + Succinate + CoA <=> ADP + Orthophosphate + Succinyl-CoA (R00405, EC 6.2.1.5). Catalysed by succinyl-CoA synthetase alpha subunit: CIK05_15570; succinyl-CoA synthetase beta subunit: CIK05_15565.
8. Succinyl-CoA => 2-Oxoglutarate. Reaction R01197. No gene is listed for this step.
9. 2-Oxoglutarate => Isocitrate. Isocitrate + NADP+ <=> 2-Oxoglutarate + CO2 + NADPH + H+ (R00267, EC 1.1.1.42). Catalysed by isocitrate dehydrogenase: CIK05_02160.
10. Isocitrate => cis-Aconitate. Isocitrate <=> cis-Aconitate + H2O (R01900, EC 4.2.1.3). Catalysed by aconitate hydratase A / 2-methylisocitrate dehydratase: CIK05_04705.
11. cis-Aconitate => Citrate. Citrate <=> cis-Aconitate + H2O (R01325, EC 4.2.1.3). Catalysed by aconitate hydratase A / 2-methylisocitrate dehydratase: CIK05_04705.
12. Citrate => (3S)-Citryl-CoA. Reaction R01322. No gene is listed for this step.
13. (3S)-Citryl-CoA => Oxaloacetate + Acetyl-CoA. Reaction R00354. No gene is listed for this step.

## Further reactions
  Acetyl-CoA => Malonyl-CoA. ATP + Acetyl-CoA + HCO3- <=> ADP + Orthophosphate + Malonyl-CoA (R00742, EC 6.4.1.2). Catalysed by acetyl-CoA carboxylase, biotin carboxylase subunit: accC (CIK05_15745).
  Acetoacetyl-CoA => Acetyl-CoA. 2 Acetyl-CoA <=> CoA + Acetoacetyl-CoA (R00238, EC 2.3.1.9). Catalysed by acetyl-CoA C-acetyltransferase: CIK05_08715, CIK05_14350.
  10-Formyltetrahydrofolate => 5,10-Methenyltetrahydrofolate. 5,10-Methenyltetrahydrofolate + H2O <=> 10-Formyltetrahydrofolate + H+ (R01655, EC 3.5.4.9). Catalysed by methylenetetrahydrofolate dehydrogenase (NADP+) / methenyltetrahydrofolate cyclohydrolase: CIK05_13540.
  5,10-Methenyltetrahydrofolate => 5,10-Methylenetetrahydrofolate. 5,10-Methylenetetrahydrofolate + NADP+ <=> 5,10-Methenyltetrahydrofolate + NADPH (R01220, EC 1.5.1.5). Catalysed by methylenetetrahydrofolate dehydrogenase (NADP+) / methenyltetrahydrofolate cyclohydrolase: CIK05_13540.
  5,10-Methylenetetrahydrofolate => 5-Methyltetrahydrofolate. 5-Methyltetrahydrofolate + NAD+ <=> 5,10-Methylenetetrahydrofolate + NADH + H+ (R07168, EC 1.5.1.54). Catalysed by methylenetetrahydrofolate reductase (NADH): CIK05_07195.
  Acetate => Acetyl-CoA. ATP + Acetate + CoA <=> AMP + Diphosphate + Acetyl-CoA (R00235, EC 6.2.1.1). Catalysed by acetyl-CoA synthetase: acs (CIK05_13885).
